zeaxanthin biosynthesis

Organism: Solanum melongena
Source: EggplantCyc enzyme list, placed on PMN pathways by enzyme name (computationally predicted pathway/genome database)

Identifier: PWY-5944
Pathway class: C40 Carotenoid Biosynthesis
Part of: superpathway of carotenoid biosynthesis in plants
Linked pathways: β-carotene -> β-carotene biosynthesis
Evidence in the reference record: computational

Summary (from the reference record of this pathway):
General information: Carotenoids with cyclic ends are integral constituents of plants, algae and cyanobacteria photosynthetic reaction centers. Animals, including humans, cannot synthesize carotenoids, although they are an essential source of retinoids and vitamin A. These isoprenoids pigments are lipid-soluble and are involved in a variety of functions including: protection against photooxidative stress through energy-dissipation of excess light absorbed by the antenna pigments; light-harvest for photosynthesis; the prominent lutein, as well as zeaxanthin, are involved in the reduction of cataract and macular degeneration; others are exploited as coloring agents in flowers and fruits to attract pollinators (and in industry as food colorant) and agents of seed dispersal; finally they are precursors for the plant growth hormone abscisic acid and vitamin A (for a succinct review of the applications of carotenoids, see [PMID 15012246]). Carotenoids are C40 isoprenoids which consist of eight isoprene units and can be divided in two major groups: carotene and xanthophylls. Carotenes are linear or cyclized hydrocarbons such as lycopene, α-carotene and β-carotene. Xanthophylls are oxygenated derivatives (epoxy, keto or hydroxyl groups) of carotenes; for example: lutein, zeaxanthin. The carotenoid composition varies from species to species; the concentration and composition of xanthophylls are affected by light intensity and the accumulation of specific carotenoids in fruit and flower chromoplasts is a highly, developmentally regulated process [PMID 12232210, 8485401]. Important carotenoids variations are observed during fruit ripening (for review, see [PMID 10205893]). Higher plant chloroplasts typically accumulate lutein, β-carotene, violaxanthin and neoxanthin in the thylakoid membrane-bound photosystems [PMID 1885603]. β-Carotene is generally found in the reaction center where it plays a critical photoprotective role by quenching triplet chlorophyll and singlet oxygen, and can undergo rapid degradation during photooxidation. Adjacent to the reaction centers, in the core complex proteins, β-carotene and lutein can be found [PMID 1885603, 8444169]. Finally, the surrounding antenna complexes contain xanthophylls (lutein, violaxanthin and neoxanthin) [PMID 1885603, 8444169]. In the chromoplasts of ripening fruits and flower petals, and in the chloroplasts of senescing leaves, the carotenoids are found in membranes or in oil bodies or other structures within the stroma. This pathway: Carotenes are oxygenated in various ways (hydroxylation, epoxydation, de-epoxidation) to form xanthophylls which comprise most of the carotenoid pigments in the thylakoid membranes. Hydroxylations play an important role in the oxygenation of carotenes and are catalyzed by hydroxylases acting specifically onto β or ε rings. It has been postulated that the regulation of ε-cyclase, possibly through control of gene expression, determines xanthophylls composition in leaves and other plant tissues, since its products (δ-carotene) is destined to the α-carotene branch [PMID 10205893]. Zeaxanthin is one of the most common carotenoid alcohols found in nature. It is the pigment that gives corn, saffron, and many other plants their characteristic color. Zeaxanthin breaks down to form picrocrocin and safranal, which are responsible for the taste and aroma of saffron.

Reaction steps:
1. β-carotene + dioxygen + 2 reduced ferredoxin [iron-sulfur] cluster + 2 H+ => β-cryptoxanthin + H2O + 2 oxidized ferredoxin [iron-sulfur] cluster (EC 1.14.99.-; RXN-8025)
   enzyme: Beta-carotene 3-hydroxylase, encoded by SME2.5_04116.1_G00001.1, SME2.5_01586.1_G00008.1
2. β-cryptoxanthin + dioxygen + 2 reduced ferredoxin [iron-sulfur] cluster + 2 H+ => zeaxanthin + H2O + 2 oxidized ferredoxin [iron-sulfur] cluster (EC 1.14.99.-; RXN-8026)
   no enzyme is linked to this step in the database

Genes (2): SME2.5_04116.1_G00001.1, SME2.5_01586.1_G00008.1
